Starch and sucrose metabolism in Virgibacillus siamensis Marseille P2607
Subsystem of EMBL GEMs Virgibacillus siamensis Marseille P2607, a genome-scale metabolic model of Virgibacillus siamensis Marseille P2607. It holds 3 reactions and 3 genes.
The model file names no subsystems; reactions are grouped by the subsystem or pathway that their identifiers have in BiGG, VMH, KEGG or MetaCyc, so a group may be only a fragment of its pathway.

- H2O + Cellobiose → 2 D-Glucose in the cytosol. Beta-glucosidase (EC 3.2.1.74), encoded by WP_077328988.1.
- ATP + H2O + Cellobiose → ADP + D-Glucose 6-phosphate + D-Glucose + H+ in the cytosol. Beta-glucoside kinase, encoded by WP_077329717.1.
- H2O + Maltose → 2 D-Glucose in the cytosol. Alpha glucosidase (EC 3.2.1.20), encoded by WP_077325056.1.